Cofactor and Prosthetic Group Biosynthesis in Thermanaerothrix daxensis GNS 1
Subsystem of EMBL GEMs Thermanaerothrix daxensis GNS 1, a genome-scale metabolic model of Thermanaerothrix daxensis GNS 1. It holds 68 reactions and 57 genes.
The model file names no subsystems; reactions are grouped by the subsystem or pathway that their identifiers have in BiGG, VMH, KEGG or MetaCyc, so a group may be only a fragment of its pathway.

1. 4-aminobenzoate synthase (ADCL), EC 4.1.3.38
   4-amino-4-deoxychorismate => 4-Aminobenzoate + H+ + Pyruvate  (cytosol)
   Genes: WP_054521493.1 or WP_054521702.1

2. Dihydropteroate synthase (DHPS2), EC 2.5.1.15
   4-Aminobenzoate + 6-hydroxymethyl-dihydropterin pyrophosphate => Dihydropteroate + Diphosphate  (cytosol)
   Genes: WP_054520193.1

3. Dihydrofolate synthase (DHFS), EC 6.3.2.17
   ATP + Dihydropteroate + L-Glutamate => ADP + 7,8-Dihydrofolate + H+ + Phosphate  (cytosol)
   Genes: WP_054520193.1 or WP_054521693.1

4. Dihydrofolate reductase (DHFR), EC 1.5.1.3
   7,8-Dihydrofolate + H+ + NADPH <=> NADP+ + 5,6,7,8-Tetrahydrofolate  (cytosol)

5. 5-amino-6-(5-phosphoribosylamino)uracil reductase (APRAUR), EC 1.1.1.193
   5-Amino-6-(5'-phosphoribosylamino)uracil + H+ + NADPH => 5-Amino-6-(5'-phosphoribitylamino)uracil + NADP+  (cytosol)
   Genes: WP_083461889.1

6. Pyrimidine phosphatase (PMDPHT), EC 3.1.3.-
   5-Amino-6-(5'-phosphoribitylamino)uracil + H2O => 4-(1-D-Ribitylamino)-5-aminouracil + Phosphate  (cytosol)

7. Riboflavin synthase (RBFSa), EC 2.5.1.78
   4-(1-D-Ribitylamino)-5-aminouracil + 3,4-dihydroxy-2-butanone 4-phosphate => 6,7-Dimethyl-8-(1-D-ribityl)lumazine + 2 H2O + Phosphate  (cytosol)

8. Riboflavin synthase (RBFSb), EC 2.5.1.9
   2 6,7-Dimethyl-8-(1-D-ribityl)lumazine => 4-(1-D-Ribitylamino)-5-aminouracil + Riboflavin  (cytosol)

9. Riboflavin kinase (RBFK), EC 2.7.1.26
   ATP + Riboflavin => ADP + FMN + H+  (cytosol)
   Genes: WP_054522088.1 or WP_054522572.1

10. FMN adenylyltransferase (FMNAT), EC 2.7.7.2
   ATP + FMN + H+ => FAD + Diphosphate  (cytosol)
   Genes: WP_054522088.1

11. Chorismate pyruvate lyase (CHRPL), EC 4.1.3.40
   Chorismate => 4-Hydroxybenzoate + Pyruvate  (cytosol)
   Genes: WP_054520407.1

12. Cyclic pyranopterin monophosphate synthase (CPMPS), EC 4.1.99.18
   GTP + H2O => Cyclic pyranopterin monophosphate + Diphosphate  (cytosol)
   Genes: (WP_054521147.1 and WP_054521716.1) or (WP_054521348.1 and WP_054521716.1)

13. Molybdopterin synthase (MPTS)
   Cyclic pyranopterin monophosphate + Cu2+ + 2 MoaD Protein with thiocarboxylate => 5 H+ + 2 MoaD Protein with carboxylate + Molybdopterin  (cytosol)

14. Molybdopterin synthase sulfurylase (MPTSS)
   ATP + H+ + MoaD Protein with carboxylate => MoaD Protein with bound AMP + Diphosphate  (cytosol)

15. MoaD sulfuration (nadh, assumed) (MOADSUx)
   IscS with bound sulfur + MoaD Protein with bound AMP + NADH => AMP + IscS sulfur acceptor protein + MoaD Protein with thiocarboxylate + NAD+  (cytosol)

16. ISC Cysteine desulfuration (ICYSDS)
   L-Cysteine + IscS sulfur acceptor protein => L-Alanine + IscS with bound sulfur  (cytosol)
   Genes: WP_054521531.1

17. Alanine transaminase (ALATA_L2)
   L-Alanine + Pyridoxal 5'-phosphate => Pyridoxamine 5'-phosphate + Pyruvate  (cytosol)
   Genes: WP_054522113.1 or WP_054522337.1

18. Hypothetical enyme (HYPOE), EC 3.1.3.74
   H2O + Pyridoxamine 5'-phosphate => Phosphate + Pyridoxamine  (cytosol)
   Genes: WP_054521027.1

19. Pyridoxamine 5'-phosphate oxidase (PYAM5PO), EC 1.4.3.5
   H2O + O2 + Pyridoxamine 5'-phosphate => Hydrogen peroxide + Ammonium + Pyridoxal 5'-phosphate  (cytosol)

20. D-alanine transaminase (ALATA_D2)
   D-Alanine + Pyridoxal 5'-phosphate => Pyridoxamine 5'-phosphate + Pyruvate  (cytosol)
   Genes: WP_054522113.1 or WP_054522337.1

21. Molybdopterin adenylyltransferase (MPTAT), EC 2.7.7.75
   ATP + H+ + Molybdopterin => Adenylated molybdopterin + Diphosphate  (cytosol)
   Genes: WP_054521110.1

22. Bis-molybdenum cofactor synthase (BMOCOS)
   Molybdenum cofactor + Adenylated molybdopterin => AMP + Bis-molybdenum cofactor + Cu2+  (cytosol)
   Genes: WP_054521021.1

23. Bis-molybdopterin guanine dinucleotide synthase (single GDP) (BMOGDS1)
   Bis-molybdenum cofactor + GTP + H+ => Bis-molybdopterin mono-guanine dinucleotide + Diphosphate  (cytosol)
   Genes: WP_054522351.1

24. Bis-molybdopterin guanine dinucleotide synthase (BMOGDS2)
   Bis-molybdopterin mono-guanine dinucleotide + GTP + H+ => Bis-molybdopterin guanine dinucleotide + Diphosphate  (cytosol)
   Genes: WP_054522351.1

25. Molybdenum cofactor synthase (MOCOS)
   2 H+ + Molybdate + Adenylated molybdopterin => AMP + Cu2+ + H2O + Molybdenum cofactor  (cytosol)
   Genes: WP_054521021.1

26. 3,4-Dihydroxy-2-butanone-4-phosphate synthase (DB4PS), EC 4.1.99.12
   D-Ribulose 5-phosphate => 3,4-dihydroxy-2-butanone 4-phosphate + Formate + H+  (cytosol)
   Genes: WP_054522123.1

27. Erythrose 4-phosphate dehydrogenase (E4PD), EC 1.2.1.72
   D-Erythrose 4-phosphate + H2O + NAD+ <=> 4-Phospho-D-erythronate + 2 H+ + NADH  (cytosol)
   Genes: WP_054522367.1

28. Erythronate 4-phosphate (4per) dehydrogenase (PERD), EC 1.1.1.290
   4-Phospho-D-erythronate + NAD+ <=> H+ + NADH + 2-Oxo-3-hydroxy-4-phosphobutanoate  (cytosol)
   Genes: WP_054522635.1

29. O-Phospho-4-hydroxy-L-threonine:2-oxoglutarate aminotransferase (OHPBAT), EC 2.6.1.52
   L-Glutamate + 2-Oxo-3-hydroxy-4-phosphobutanoate <=> 2-Oxoglutarate + O-Phospho-4-hydroxy-L-threonine  (cytosol)

30. 4-Hydroxy-L-threonine synthase (4HTHRS), EC 4.2.3.1
   H2O + O-Phospho-4-hydroxy-L-threonine => 4-Hydroxy-L-threonine + Phosphate  (cytosol)
   Genes: WP_054521765.1

31. 4-Hydroxy-L-threonine kinase (4HTHRK), EC 2.7.1
   4-Hydroxy-L-threonine + ATP => ADP + H+ + O-Phospho-4-hydroxy-L-threonine  (cytosol)

32. Glutathione oxidoreductase (GTHOr), EC 1.8.1.7
   Oxidized glutathione + H+ + NADPH <=> 2 Reduced glutathione + NADP+  (cytosol)

33. GTP cyclohydrolase I (GTPCI), EC 3.5.4.16
   GTP + H2O => 2-Amino-4-hydroxy-6-(erythro-1,2,3-trihydroxypropyl)dihydropteridine triphosphate + Formate + H+  (cytosol)
   Genes: WP_083461719.1

34. Dihydroneopterin triphosphate pyrophosphatase (DNTPPA), EC 3.6.1.67
   2-Amino-4-hydroxy-6-(erythro-1,2,3-trihydroxypropyl)dihydropteridine triphosphate + H2O => Dihydroneopterin monophosphate + H+ + Diphosphate  (cytosol)
   Genes: WP_054520097.1 or WP_054520217.1 or WP_083461590.1 or WP_083461868.1

35. Dihydroneopterin monophosphate dephosphorylase (DNMPPA), EC 3.6.1.-
   Dihydroneopterin monophosphate + H2O => Dihydroneopterin + Phosphate  (cytosol)
   Genes: WP_054520097.1

36. Dihydroneopterin aldolase reversible (DHNPA2r), EC 4.1.2.25
   Dihydroneopterin <=> 6-hydroxymethyl dihydropterin + Glycolaldehyde  (cytosol)
   Genes: WP_083461720.1

37. 6-hydroxymethyl-dihydropterin pyrophosphokinase (HPPK2), EC 2.7.6.3
   6-hydroxymethyl dihydropterin + ATP => 6-hydroxymethyl-dihydropterin pyrophosphate + AMP + H+  (cytosol)
   Genes: WP_083461593.1

38. GTP diphosphokinase (GTPDPK), EC 2.7.6.5
   ATP + GTP => AMP + Guanosine 3'-diphosphate 5'-triphosphate + H+  (cytosol)
   Genes: WP_054521022.1 or WP_054522419.1

39. Guanosine 3'-diphosphate 5'-triphosphate 3'-diphosphatase (GDPTPDP), EC 3.1.7.2
   Guanosine 3'-diphosphate 5'-triphosphate + H2O => GTP + Diphosphate  (cytosol)

40. Isopentenyl-diphosphate D-isomerase (IPDDI), EC 5.3.3.2
   Isopentenyl diphosphate <=> Dimethylallyl diphosphate  (cytosol)
   Genes: WP_054521050.1

41. Dimethylallyltranstransferase (DMATT), EC 2.5.1.1
   Dimethylallyl diphosphate + Isopentenyl diphosphate => Geranyl diphosphate + Diphosphate  (cytosol)
   Genes: WP_054521051.1 or WP_054521643.1

42. Geranyltranstransferase (GRTT), EC 2.5.1.10
   Geranyl diphosphate + Isopentenyl diphosphate => Farnesyl diphosphate + Diphosphate  (cytosol)
   Genes: WP_054521643.1 or WP_054521825.1

43. Octaprenyl pyrophosphate synthase (OCTDPS), EC 2.5.1.90
   Farnesyl diphosphate + 5 Isopentenyl diphosphate => All-trans-Octaprenyl diphosphate + 5 Diphosphate  (cytosol)
   Genes: WP_054521643.1

44. 1,4-dihydroxy-2-naphthoate octaprenyltransferase (DHNAOT)
   1,4-Dihydroxy-2-naphthoate + All-trans-Octaprenyl diphosphate => 2-Demethylmenaquinone 8 + CO2 + H+ + Diphosphate  (cytosol)
   Genes: WP_054520387.1

45. S-adenosylmethione:2-demethylmenaquinone methyltransferase (AMMQT8_2)
   2-Demethylmenaquinone 8 + S-Adenosyl-L-methionine => S-Adenosyl-L-homocysteine + H+ + Menaquinone 8  (cytosol)
   Genes: WP_054521241.1 or WP_054521863.1

46. 1,4-dihydroxy-2-naphthoate octaprenyltransferase (DHNAOT4), EC 2.5.1.74
   1,4-Dihydroxy-2-naphthoate + H+ + All-trans-Octaprenyl diphosphate => 2-Demethylmenaquinol 8 + CO2 + Diphosphate  (cytosol)
   Genes: WP_054520273.1 or WP_054520387.1

47. S-adenosylmethione:2-demthylmenaquinole methyltransferase (menaquinone 8) (AMMQLT8), EC 2.1.1.163
   2-Demethylmenaquinol 8 + S-Adenosyl-L-methionine => S-Adenosyl-L-homocysteine + H+ + Menaquinol 8  (cytosol)
   Genes: WP_054521078.1 or WP_054521863.1 or WP_054522257.1

48. Undecaprenyl diphosphate synthase (UDCPDPS), EC 2.5.1, 2.5.1.31, 2.5.1.
   Farnesyl diphosphate + 8 Isopentenyl diphosphate => 8 Diphosphate + Undecaprenyl diphosphate  (cytosol)
   Genes: WP_054521852.1

49. 3-methyl-2-oxobutanoate hydroxymethyltransferase (MOHMT), EC 2.1.2.11
   3-Methyl-2-oxobutanoate + H2O + 5,10-Methylenetetrahydrofolate => 2-Dehydropantoate + 5,6,7,8-Tetrahydrofolate  (cytosol)

50. 2-dehydropantoate 2-reductase (DPR), EC 1.1.1.169
   2-Dehydropantoate + H+ + NADPH => NADP+ + (R)-Pantoate  (cytosol)
   Genes: WP_083461898.1

51. Pantothenate synthase (PANTS), EC 6.3.2.1
   Beta-Alanine + ATP + (R)-Pantoate => AMP + H+ + (R)-Pantothenate + Diphosphate  (cytosol)

52. Pantothenate kinase (PNTK), EC 2.7.1.33
   ATP + (R)-Pantothenate => D-4'-Phosphopantothenate + ADP + H+  (cytosol)
   Genes: WP_054520974.1 or WP_054522506.1

53. Phosphopantothenate-cysteine ligase (PPNCL2), EC 6.3.2.5
   D-4'-Phosphopantothenate + CTP + L-Cysteine => N-((R)-4-Phosphopantothenoyl)-L-cysteine + CMP + H+ + Diphosphate  (cytosol)
   Genes: WP_054520975.1

54. Phosphopantothenoylcysteine decarboxylase (PPCDC), EC 4.1.1.36
   N-((R)-4-Phosphopantothenoyl)-L-cysteine + H+ => CO2 + Pantetheine 4'-phosphate  (cytosol)
   Genes: WP_054520975.1

55. Pantetheine-phosphate adenylyltransferase (PTPATi), EC 2.7.7.3
   ATP + H+ + Pantetheine 4'-phosphate => Dephospho-CoA + Diphosphate  (cytosol)
   Genes: WP_054521691.1

56. Dephospho-CoA kinase (DPCOAK), EC 2.7.1.24
   ATP + Dephospho-CoA => ADP + CoA + H+  (cytosol)
   Genes: WP_083461585.1

57. NAD diphosphatase (NADDP), EC 3.6.1.9
   H2O + NAD+ => AMP + 2 H+ + NMN  (cytosol)
   Genes: WP_054521150.1 or WP_054521653.1

58. Nicotinamide-nucleotide adenylyltransferase (NMNAT), EC 2.7.7.18
   ATP + H+ + NMN => NAD+ + Diphosphate  (cytosol)
   Genes: WP_054522373.1

59. NAD kinase (NADK), EC 2.7.1.23
   ATP + NAD+ => ADP + H+ + NADP+  (cytosol)
   Genes: WP_054521416.1

60. NAD synthase (nh3) (NADS1), EC 6.3.1.5
   ATP + Deamino-NAD+ + Ammonium => AMP + H+ + NAD+ + Diphosphate  (cytosol)
   Genes: WP_083461819.1 or (WP_054522515.1 and WP_054522516.1)

61. Nicotinamidase (NNAM), EC 3.5.1.19
   H2O + Nicotinamide => Nicotinate + Ammonium  (cytosol)
   Genes: WP_054521970.1

62. Naphthoate synthase (NPHS), EC 4.1.3.36
   O-Succinylbenzoyl-CoA => CoA + 1,4-Dihydroxy-2-naphthoate  (cytosol)

63. Pyridoxal kinase (PYDXK), EC 2.7.1.35
   ATP + Pyridoxal => ADP + H+ + Pyridoxal 5'-phosphate  (cytosol)

64. Thiamine kinase (TMK), EC 2.7.1.89
   ATP + Thiamin => ADP + H+ + Thiamin monophosphate  (cytosol)

65. Thiamine-phosphate kinase (TMPK), EC 2.7.4.16
   ATP + Thiamin monophosphate => ADP + Thiamine diphosphate  (cytosol)

66. Thiamin pyrophosphatase (TDP), EC 3.6.1.15
   H2O + Thiamine diphosphate => H+ + Phosphate + Thiamin monophosphate  (cytosol)
   Genes: WP_054522438.1

67. Pyridoxine 5-phosphate phosphatase (PDXPP), EC 3.1.3.74
   H2O + Pyridoxine 5'-phosphate => Phosphate + Pyridoxine  (cytosol)
   Genes: WP_054521027.1

68. Pyridoxine kinase (PYDXNK), EC 2.7.1.35
   ATP + Pyridoxine => ADP + H+ + Pyridoxine 5'-phosphate  (cytosol)

Genes: WP_054521765.1, WP_054521493.1, WP_054521702.1, WP_054522113.1, WP_054522337.1, WP_054521078.1, WP_054521863.1, WP_054522257.1, WP_054521241.1, WP_083461889.1, WP_054521021.1, WP_054522351.1, WP_054520407.1, WP_054521147.1, WP_054521716.1, WP_054521348.1, WP_054522123.1, WP_054520193.1, WP_054521693.1, WP_054520387.1, WP_054520273.1, WP_083461720.1, WP_054521051.1, WP_054521643.1, WP_054520097.1, WP_054520217.1, WP_083461590.1, WP_083461868.1, WP_083461585.1, WP_083461898.1, WP_054522367.1, WP_054522088.1, WP_054521825.1, WP_083461719.1, WP_054521022.1, WP_054522419.1, WP_083461593.1, WP_054521027.1, WP_054521531.1, WP_054521050.1, WP_054521110.1, WP_054521150.1, WP_054521653.1, WP_054521416.1, WP_083461819.1, WP_054522515.1, WP_054522516.1, WP_054522373.1, WP_054521970.1, WP_054522635.1, WP_054520974.1, WP_054522506.1, WP_054520975.1, WP_054521691.1, WP_054522572.1, WP_054522438.1, WP_054521852.1